Alanine, aspartate and glutamate metabolism - Photorhabdus luminescens
KEGG pathway plui00250
Organism: Photorhabdus luminescens (Prokaryotes > Bacteria > Enterobacteria > Photorhabdus)
Derived from the reference map by orthology, which does not show that the pathway is active here.
Class: Metabolism > Amino acid metabolism

## GABA (gamma-Aminobutyrate) shunt (module M00027, partly present)
1) L-Glutamate => 4-Aminobutanoate. Reaction R00261. No gene is listed for this step.
2) 4-Aminobutanoate <=> Succinate semialdehyde. 4-Aminobutanoate + 2-Oxoglutarate <=> Succinate semialdehyde + L-Glutamate (R01648, EC 2.6.1.19). Catalysed by 4-aminobutyrate aminotransferase: gabT (CE143_12065).
3) Succinate semialdehyde => Succinate. Succinate semialdehyde + NAD+ + H2O <=> Succinate + NADH + H+ (R00713, EC 1.2.1.16). Catalysed by succinate-semialdehyde dehydrogenase / glutarate-semialdehyde dehydrogenase: gabD (CE143_05280). Alternatively: Succinate semialdehyde + NADP+ + H2O <=> Succinate + NADPH + H+ (R00714, EC 1.2.1.16, 1.2.1.79). Catalysed by succinate-semialdehyde dehydrogenase / glutarate-semialdehyde dehydrogenase: gabD.

## Further reactions
* L-Glutamate <=> Ammonia + 2-Oxoglutarate. L-Glutamate + NADP+ + H2O <=> 2-Oxoglutarate + Ammonia + NADPH + H+ (R00248, EC 1.4.1.13, 1.4.1.4). Catalysed by glutamate dehydrogenase (NADP+): CE143_00600; glutamate synthase (NADPH) large chain: CE143_20525; glutamate synthase (NADPH) small chain: CE143_20530.
* L-Glutamine + 2-Oxoglutarate => L-Glutamate. 2 L-Glutamate + NADP+ <=> L-Glutamine + 2-Oxoglutarate + NADPH + H+ (R00114, EC 1.4.1.13). Catalysed by glutamate synthase (NADPH) large chain: CE143_20525; glutamate synthase (NADPH) small chain: CE143_20530.
* L-Glutamate => L-Glutamine. ATP + L-Glutamate + Ammonia <=> ADP + Orthophosphate + L-Glutamine (R00253, EC 6.3.1.2). Catalysed by glutamine synthetase: glnA (CE143_01015).
* L-Glutamine => Ammonia + L-Glutamate. L-Glutamine + H2O <=> L-Glutamate + Ammonia (R00256, EC 3.5.1.2, 6.3.5.5). Catalysed by glutaminase: CE143_05830; carbamoyl-phosphate synthase large subunit: carB (CE143_03430); carbamoyl-phosphate synthase small subunit: CE143_03425.
* L-Glutamine => Carbamoyl phosphate. 2 ATP + L-Glutamine + HCO3- + H2O <=> 2 ADP + Orthophosphate + L-Glutamate + Carbamoyl phosphate (R00575, EC 6.3.5.5). Catalysed by carbamoyl-phosphate synthase large subunit: carB; carbamoyl-phosphate synthase small subunit: CE143_03425.
* L-Glutamine => D-Glucosamine 6-phosphate. L-Glutamine + D-Fructose 6-phosphate <=> L-Glutamate + D-Glucosamine 6-phosphate (R00768, EC 2.6.1.16). Catalysed by glutamine---fructose-6-phosphate transaminase (isomerizing): glmS (CE143_00170).
* L-Glutamine => 5-Phosphoribosylamine. 5-Phosphoribosylamine + Diphosphate + L-Glutamate <=> L-Glutamine + 5-Phospho-alpha-D-ribose 1-diphosphate + H2O (R01072, EC 2.4.2.14). Catalysed by amidophosphoribosyltransferase: CE143_16315.
* (S)-1-Pyrroline-5-carboxylate <=> L-Glutamate. (S)-1-Pyrroline-5-carboxylate + NAD+ + 2 H2O <=> L-Glutamate + NADH + H+ (R00707, EC 1.2.1.88). Catalysed by RHH-type transcriptional regulator, proline utilization regulon repressor / proline dehydrogenase / delta 1-pyrroline-5-carboxylate dehydrogenase: putA (CE143_09990).
* (S)-1-Pyrroline-5-carboxylate <=> L-Glutamate. (S)-1-Pyrroline-5-carboxylate + NADP+ + 2 H2O <=> L-Glutamate + NADPH + H+ (R00708, EC 1.2.1.88). Catalysed by RHH-type transcriptional regulator, proline utilization regulon repressor / proline dehydrogenase / delta 1-pyrroline-5-carboxylate dehydrogenase: putA.
* L-Alanine <=> Pyruvate. L-Alanine + 2-Oxoglutarate <=> Pyruvate + L-Glutamate (R00258, EC 2.6.1.2). Catalysed by alanine-synthesizing transaminase: CE143_15845.
* L-Aspartate <=> Oxaloacetate. L-Aspartate + 2-Oxoglutarate <=> Oxaloacetate + L-Glutamate (R00355, EC 2.6.1.1). Catalysed by aspartate aminotransferase: CE143_08880.
* L-Aspartate => Oxaloacetate. L-Aspartate + H2O + Oxygen <=> Oxaloacetate + Ammonia + Hydrogen peroxide (R00357, EC 1.4.3.16). Catalysed by L-aspartate oxidase: CE143_17235.
* L-Aspartate => L-Asparagine. ATP + L-Aspartate + Ammonia <=> AMP + Diphosphate + L-Asparagine (R00483, EC 6.3.1.1). Catalysed by aspartate--ammonia ligase: CE143_00245.
* L-Asparagine => L-Aspartate. L-Asparagine + H2O <=> L-Aspartate + Ammonia (R00485, EC 3.5.1.1). Catalysed by L-asparaginase: CE143_08325, CE143_12960.
* L-Aspartate => Fumarate. L-Aspartate <=> Fumarate + Ammonia (R00490, EC 4.3.1.1). Catalysed by aspartate ammonia-lyase: aspA (CE143_21075).
* L-Aspartate <=> L-Asparagine. ATP + L-Aspartate + L-Glutamine + H2O <=> AMP + Diphosphate + L-Asparagine + L-Glutamate (R00578, EC 6.3.5.4). Catalysed by asparagine synthase (glutamine-hydrolysing): CE143_14105.
* L-Aspartate => N6-(1,2-Dicarboxyethyl)-AMP. GTP + IMP + L-Aspartate <=> GDP + Orthophosphate + N6-(1,2-Dicarboxyethyl)-AMP (R01135, EC 6.3.4.4). Catalysed by adenylosuccinate synthase: CE143_04325, CE143_23100.
* N6-(1,2-Dicarboxyethyl)-AMP => Fumarate. N6-(1,2-Dicarboxyethyl)-AMP <=> Fumarate + AMP (R01083, EC 4.3.2.2). Catalysed by adenylosuccinate lyase: CE143_14300.
* L-Aspartate => N-Carbamoyl-L-aspartate. Carbamoyl phosphate + L-Aspartate <=> Orthophosphate + N-Carbamoyl-L-aspartate (R01397, EC 2.1.3.2). Catalysed by aspartate carbamoyltransferase catalytic subunit: pyrB (CE143_22685); aspartate carbamoyltransferase regulatory subunit: CE143_22695.
* L-Aspartate => N-(L-Arginino)succinate. ATP + L-Citrulline + L-Aspartate <=> AMP + Diphosphate + N-(L-Arginino)succinate (R01954, EC 6.3.4.5). Catalysed by argininosuccinate synthase: argG (CE143_23055), CE143_24095.
* N-(L-Arginino)succinate => Fumarate. N-(L-Arginino)succinate <=> Fumarate + L-Arginine (R01086, EC 4.3.2.1). Catalysed by argininosuccinate lyase: argH (CE143_24090).
